alpha-Linolenic acid metabolism in Drosophila yakuba
Subsystem of Path2Models BMID000000140701, a genome-scale metabolic model of Drosophila yakuba. It holds 5 reactions and 12 genes.
The model assigns no subsystems; reactions are grouped by the KEGG pathway of their KEGG reaction, so a group may be only a fragment of its pathway. Arrows are two-way because the pipeline did not curate directions.

reaction | equation | compartment | EC | gene rule | PMID
MNXR60557_i: R07896 | FADH2 + OPC4-trans-2-enoyl-CoA <-> OPC4-CoA + FAD | intracellular | 1.3.3.6 | ACOX1 [Dyak_GE11899] or Acox57D-p [Dyak_GE12194] or Acox57D-d [Dyak_GE12195] or LOC6529699 [Dyak_GE12655] or LOC6525478 [Dyak_GE15692] or Acox3 [Dyak_GE18444] | -
MNXR60556_i: R07892 | FADH2 + OPC6-trans-2-enoyl-CoA <-> OPC6-CoA + FAD | intracellular | 1.3.3.6 | ACOX1 [Dyak_GE11899] or Acox57D-p [Dyak_GE12194] or Acox57D-d [Dyak_GE12195] or LOC6529699 [Dyak_GE12655] or LOC6525478 [Dyak_GE15692] or Acox3 [Dyak_GE18444] | -
MNXR60555_i: R07888 | FADH2 + OPC8-trans-2-enoyl-CoA <-> OPC8-CoA + FAD | intracellular | 1.3.3.6 | ACOX1 [Dyak_GE11899] or Acox57D-p [Dyak_GE12194] or Acox57D-d [Dyak_GE12195] or LOC6529699 [Dyak_GE12655] or LOC6525478 [Dyak_GE15692] or Acox3 [Dyak_GE18444] | -
MNXR48832_i: R07859 | alpha-linolenate + 1-acylglycerophosphocholine <-> a 1,2-diacyl-sn-glycero-3-phosphocholine + H2O | intracellular | 3.1.1.4 | LOC6538070 [Dyak_GE10464] or GIIIspla2 [Dyak_GE15768] or LOC6524214 [Dyak_GE16841] or sPLA2 [Dyak_GE19126] or iPLA2-VIA [Dyak_GE20294] or GXIVsPLA2 [Dyak_GE22866] | -
MNXR60536_i: R07860 | 2-acylglycerophosphocholine + alpha-linolenate <-> a 1,2-diacyl-sn-glycero-3-phosphocholine + H2O | intracellular | 3.1.1.32 | LOC6538070 [Dyak_GE10464] or GIIIspla2 [Dyak_GE15768] or LOC6524214 [Dyak_GE16841] or sPLA2 [Dyak_GE19126] or iPLA2-VIA [Dyak_GE20294] or GXIVsPLA2 [Dyak_GE22866] | -